A KEGG organism pathway
Organism: Agrobacterium rubi (Prokaryotes > Bacteria > Alphaproteobacteria > Agrobacterium)
Derived from the reference map by orthology, which does not show that the pathway is active here.

Reactions:
- epsilon-Caprolactone => 6-Hydroxyhexanoic acid. epsilon-Caprolactone + H2O <=> 6-Hydroxyhexanoic acid (R03751, EC 3.1.1.17). Catalysed by gluconolactonase: G6M88_17045.
- 5-Carboxy-2-pentenoyl-CoA => (3S)-3-Hydroxyadipyl-CoA. 5-Carboxy-2-pentenoyl-CoA + H2O <=> (3S)-3-Hydroxyadipyl-CoA (R06942, EC 4.2.1.17). Catalysed by enoyl-CoA hydratase: G6M88_08195; 3-hydroxyacyl-CoA dehydrogenase / enoyl-CoA hydratase / 3-hydroxybutyryl-CoA epimerase: G6M88_09695.
- (3S)-3-Hydroxyadipyl-CoA => 3-Oxoadipyl-CoA. (3S)-3-Hydroxyadipyl-CoA + NAD+ <=> 3-Oxoadipyl-CoA + NADH + H+ (R06941, EC 1.1.1.35). Catalysed by 3-hydroxyacyl-CoA dehydrogenase / enoyl-CoA hydratase / 3-hydroxybutyryl-CoA epimerase: G6M88_09695.
- Cyclohexyl isocyanide => N-Cyclohexylformamide. N-Cyclohexylformamide <=> Cyclohexyl isocyanide + H2O (R05771, EC 4.2.1.103). Catalysed by cyclohexyl-isocyanide hydratase: G6M88_05190.

The pathway described above: Caprolactam degradation - Agrobacterium rubi
KEGG pathway arui00930
Class: Metabolism > Xenobiotics biodegradation and metabolism
